Organism: Methanothermobacter thermautotrophicus str. Delta H. Proteins placed by automatic annotation (unreviewed entries).

Member: trehalose-phosphatase (EC 3.1.3.12). Genes: MTH_1760 (O27788)
  alpha,alpha-trehalose 6-phosphate + H2O = alpha,alpha-trehalose + phosphate [RHEA:23420]

Pathway: trehalose biosynthesis (glycan biosynthesis) in Methanothermobacter thermautotrophicus str. Delta H.
